A KEGG organism pathway
Organism: Tepidibacter aestuarii (Prokaryotes > Bacteria > Clostridia > Tepidibacter)
Derived from the reference map by orthology, which does not show that the pathway is active here.

Genes:
* T8CH_1234: DNA polymerase III subunit epsilon [K02342; EC 2.7.7.7]
* dnaEC (T8CH_2971): DNA polymerase III (alpha subunit), DnaE3 [K02337; EC 2.7.7.7]
* polC (T8CH_2146): DNA polymerase III (alpha subunit) [K03763; EC 2.7.7.7]
* dnaX (T8CH_3454): DNA polymerase III subunit tau subunit [K02343; EC 2.7.7.7]
* T8CH_3319: DNA polymerase III subunit delta' [K02341; EC 2.7.7.7]
* T8CH_2304: DNA polymerase III subunit delta [K02340; EC 2.7.7.7]
* T8CH_3502: Beta sliding clamp [K02338; EC 2.7.7.7]
* T8CH_2486: DnaB-like helicase [K02314; EC 5.6.2.3]

This pathway is DNA replication - Tepidibacter aestuarii.
KEGG pathway teb03030
Class: Genetic Information Processing > Replication and repair

A complex network of interacting proteins and enzymes is required for DNA replication. Generally, DNA replication follows a multistep enzymatic pathway. At the DNA replication fork, a DNA helicase (DnaB or MCM complex) precedes the DNA synthetic machinery and unwinds the duplex parental DNA in cooperation with the SSB or RPA. On the leading strand, replication occurs continuously in a 5 to 3 direction, whereas on the lagging strand, DNA replication occurs discontinuously by synthesis and joining of short Okazaki fragments. In prokaryotes, the leading strand replication apparatus consists of a DNA polymerase (pol III core), a sliding clamp (beta), and a clamp loader (gamma delta complex). The DNA primase (DnaG) is needed to form RNA primers. Normally, during replication of the lagging-strand DNA template, an RNA primer is removed either by an RNase H or by the 5 to 3 exonuclease activity of DNA pol I, and the DNA ligase joins the Okazaki fragments. In eukaryotes, three DNA polymerases (alpha, delta, and epsilon) have been identified. DNA primase forms a permanent complex with DNA polymerase alpha. PCNA and RFC function as a clamp and a clamp loader. FEN 1 and RNase H1 remove the RNA from the Okazaki fragments and DNA ligase I joins the DNA.
